A KEGG organism pathway
Organism: Xanthomonas sacchari (Prokaryotes > Bacteria > other Gammaproteobacteria > Xanthomonas)
Derived from the reference map by orthology, which does not show that the pathway is active here.

Reactions
  (R)-2-Methylmalate <=> 2-Methylmaleate. (R)-2-Methylmalate <=> 2-Methylmaleate + H2O (R03896, EC 4.2.1.35). Catalysed by 3-isopropylmalate/(R)-2-methylmalate dehydratase small subunit: SB85_17310.
  2-Methylmaleate <=> D-erythro-3-Methylmalate. 2-Methylmaleate + H2O <=> D-erythro-3-Methylmalate (R03898, EC 4.2.1.35). Catalysed by 3-isopropylmalate/(R)-2-methylmalate dehydratase small subunit: SB85_17310.
  D-erythro-3-Methylmalate <=> 2-Oxobutanoate. 2-Oxobutanoate + CO2 + NADH + H+ <=> D-erythro-3-Methylmalate + NAD+ (R00994, EC 1.1.1.85). Catalysed by 3-isopropylmalate dehydrogenase: SB85_17305.
  Pyruvate => (S)-2-Acetolactate. (S)-2-Acetolactate + CO2 <=> 2 Pyruvate (R00226, EC 2.2.1.6). Catalysed by acetolactate synthase I/II/III large subunit: SB85_17340; acetolactate synthase II small subunit: SB85_17335.
  Itaconate <=> Itaconyl-CoA. ATP + Itaconate + CoA <=> ADP + Orthophosphate + Itaconyl-CoA (R02404, EC 6.2.1.5). Catalysed by succinyl-CoA synthetase alpha subunit: SB85_18260; succinyl-CoA synthetase beta subunit: sucC (SB85_18255).

Compounds on the reference map, across all species
Pyruvate; Acetyl-CoA; L-Glutamate; 2-Oxoglutarate; Acetate; Glyoxylate; Propanoyl-CoA; 2-Oxobutanoate; cis-Aconitate; Itaconate; Itaconyl-CoA; 4-Methylene-L-glutamate; (R)-Acetoin; (3S)-Citramalyl-CoA; 4-Methylene-L-glutamine; Mesaconate; 2-Methylmaleate; trans-Aconitate; (R)-2-Methylmalate; (S)-2-Methylmalate; 2-Hydroxyglutarate; Propanoyl phosphate; L-threo-3-Methylaspartate; (S)-2-Acetolactate; L-erythro-3-Methylmalyl-CoA; 2-Methylfumaryl-CoA; L-threo-3-Methylmalate; Methyloxaloacetate; D-threo-3-Methylmalate; D-erythro-3-Methylmalate; Parapyruvate; 4-Hydroxy-4-methylglutamate; 4-Methylene-2-oxoglutarate; 4-Methyl-L-glutamate; 2-Hydroxyparaconate

The pathway described above: C5-Branched dibasic acid metabolism - Xanthomonas sacchari
KEGG pathway xsa00660
Class: Metabolism > Carbohydrate metabolism

Related pathways
  Glycolysis / Gluconeogenesis; Citrate cycle (TCA cycle); Alanine, aspartate and glutamate metabolism; Valine, leucine and isoleucine biosynthesis; Pyruvate metabolism; Propanoate metabolism; Nicotinate and nicotinamide metabolism
